Organism: Homo sapiens
Evidence: text mining, prediction, high-throughput screens or automatic expansion of pathway diagrams; not curated as such by hand

Text-mined or predicted regulation:
1. CANX (Calnexin) acts on [this gene product] [Sparser; PMID 19036157, 22674792]
2. EGF (Pro-epidermal growth factor) acts on [this gene product] [REACH, Sparser; PMID 21392397, 30126195]
3. TFRC (Transferrin receptor protein 1) acts on [this gene product] [REACH, Sparser; PMID 19036157, 22674792]
4. AURKA (Aurora kinase A) acts on [this gene product] [Sparser; PMID 32178290]
5. HLA-DRB1 (HLA class II histocompatibility antigen, DRB1 beta chain) acts on [this gene product] [Sparser; PMID 31906126]
6. IGF1 (Insulin-like growth factor 1) acts on [this gene product] [REACH; PMID 23641145]
7. INSR (Insulin receptor) acts on [this gene product] [NetworKIN; PMID 17570479]
8. MTOR (Serine/threonine-protein kinase mTOR) acts on [this gene product] [REACH; PMID 32028981]
9. PTEN (Phosphatidylinositol 3,4,5-trisphosphate 3-phosphatase and dual-specificity protein phosphatase PTEN) acts on [this gene product] [Sparser; PMID 26147853]
10. RPS6KB1 (Ribosomal protein S6 kinase beta-1) acts on [this gene product] [Sparser; PMID 31879363]
11. [this gene product] ([this gene product]) induces transcription of [this gene product] [ExTRI; PMID 12917425, 18172301, 19261809, 21369783]
12. EGR1 (Early growth response protein 1) induces transcription of [this gene product] [ExTRI, PAZAR, DoRothEA confidence D; PMID 19261809]
13. FOS (Protein c-Fos) regulates transcription of [this gene product] [ENCODE-proximal, PAZAR, DoRothEA confidence D; PMID 20139302]
14. NEUROD6 (Neurogenic differentiation factor 6) induces transcription of [this gene product] [ExTRI; PMID 19225866]
15. TP63 (Tumor protein 63) induces transcription of [this gene product] [ExTRI; PMID 9426609]
16. Transcription factors without a cited paper, each regulates transcription of [this gene product]: DEAF1, RARA, ZNF639 [ReMap, DoRothEA confidence D]; E2F1, ETS1, FOXA1, MITF, STAT1, TFAP2C [PAZAR, DoRothEA confidence D]; NFYA, NFYB, SP2, USF1 [ENCODE-proximal]; USF2 [ENCODE-proximal, ReMap, DoRothEA confidence D]
17. Phosphorylation at Ser36 by MAPK1 [REACH; PMID 19036157]
18. Phosphorylation at Thr62 by AURKA [Sparser; PMID 32178290]
19. Phosphorylation at Ser102 by EGF [REACH, Sparser; PMID 21392397, 30126195]; TFRC [REACH, Sparser; PMID 19036157, 22674792]; [this gene product] [REACH, Sparser; PMID 23641145, 34266873]; CANX [Sparser; PMID 19036157, 22674792]; MTOR [REACH; PMID 32028981]; IGF1 [REACH; PMID 23641145]; RPS6KB1 [Sparser; PMID 31879363]; HLA-DRB1 [Sparser; PMID 31906126]; AURKA [Sparser; PMID 32178290]; PTEN [Sparser; PMID 26147853]

Target: YBX1
Identifier: P67809
Protein name: Y-box-binding protein 1